Protein modification > glycosylation > N-linked glycosylation > oligosaccharyl transferase (OST) complex > component DGL1
Solanum lycopersicum, MapMan bin assignment (PLAZA 5.0)

Identifier: 18.1.1.5.5
Parent bin: Protein modification > glycosylation > N-linked glycosylation > oligosaccharyl transferase (OST) complex

Genes assigned to this bin (1):
- LOC101245405 (dolichyl-diphosphooligosaccharide--protein glycosyltransferase subunit)
